A KEGG organism pathway
Organism: Siniperca chuatsi (mandarin fish) (Eukaryotes > Animals > Fishes > other Teleostei)
Derived from the reference map by orthology, which does not show that the pathway is active here.

## Reaction sequence 1
1. GTP => Formamidopyrimidine nucleoside triphosphate. GTP + H2O <=> Formamidopyrimidine nucleoside triphosphate (R00428, EC 3.5.4.16). Catalysed by GTP cyclohydrolase IA: gch2 (122867636), 122878129, 122878130, 122878131, 122884942, gch1 (122886057).
2. Formamidopyrimidine nucleoside triphosphate => 2,5-Diaminopyrimidine nucleoside triphosphate. Formamidopyrimidine nucleoside triphosphate + H2O <=> 2,5-Diaminopyrimidine nucleoside triphosphate + Formate (R05046, EC 3.5.4.16). Catalysed by GTP cyclohydrolase IA: gch2, 122878129, 122878130, 122878131, 122884942, gch1.
3. 2,5-Diaminopyrimidine nucleoside triphosphate <=> 2,5-Diamino-6-(5'-triphosphoryl-3',4'-trihydroxy-2'-oxopentyl)-amino-4-oxopyrimidine (R05048, EC 3.5.4.16). Catalysed by GTP cyclohydrolase IA: gch2, 122878129, 122878130, 122878131, 122884942, gch1.
4. 2,5-Diamino-6-(5'-triphosphoryl-3',4'-trihydroxy-2'-oxopentyl)-amino-4-oxopyrimidine => 7,8-Dihydroneopterin 3'-triphosphate. 7,8-Dihydroneopterin 3'-triphosphate + H2O <=> 2,5-Diamino-6-(5'-triphosphoryl-3',4'-trihydroxy-2'-oxopentyl)-amino-4-oxopyrimidine (R04639, EC 3.5.4.16). Catalysed by GTP cyclohydrolase IA: gch2, 122878129, 122878130, 122878131, 122884942, gch1.
5. 7,8-Dihydroneopterin 3'-triphosphate => 6-Pyruvoyltetrahydropterin. 7,8-Dihydroneopterin 3'-triphosphate <=> 6-Pyruvoyltetrahydropterin + Triphosphate (R04286, EC 4.2.3.12). Catalysed by 6-pyruvoyltetrahydropterin/6-carboxytetrahydropterin synthase: pts (122867841).
6. 6-Pyruvoyltetrahydropterin => Tetrahydrobiopterin. Tetrahydrobiopterin + 2 NADP+ <=> 6-Pyruvoyltetrahydropterin + 2 NADPH + 2 H+ (R08208, EC 1.1.1.153). Catalysed by sepiapterin reductase: spra (122865710), sprb (122876903).

## Reaction sequence 2
1. GTP => (8S)-3',8-Cyclo-7,8-dihydroguanosine 5'-triphosphate. GTP + S-Adenosyl-L-methionine + Reduced acceptor <=> (8S)-3',8-Cyclo-7,8-dihydroguanosine 5'-triphosphate + 5'-Deoxyadenosine + L-Methionine + Acceptor (R09394, EC 4.1.99.22). Catalysed by GTP 3',8-cyclase / cyclic pyranopterin monophosphate synthase: mocs1 (122861464).
2. (8S)-3',8-Cyclo-7,8-dihydroguanosine 5'-triphosphate => Precursor Z. (8S)-3',8-Cyclo-7,8-dihydroguanosine 5'-triphosphate + H2O <=> Precursor Z + Diphosphate (R11372, EC 4.6.1.17). Catalysed by GTP 3',8-cyclase / cyclic pyranopterin monophosphate synthase: mocs1.
3. Precursor Z => Molybdopterin. Precursor Z + 2 Thiocarboxy-[sulfur-carrier protein] <=> Molybdopterin + 2 Sulfur-carrier protein (R09395, EC 2.8.1.12). Catalysed by molybdopterin synthase catalytic subunit: 122865984.
4. Molybdopterin => Adenylated molybdopterin. ATP + Molybdopterin <=> Diphosphate + Adenylated molybdopterin (R09726, EC 2.7.7.75). Catalysed by gephyrin: gphna (122861673), gphnb (122863257).
5. Adenylated molybdopterin => Molybdoenzyme molybdenum cofactor. Adenylated molybdopterin + Molybdate <=> Molybdoenzyme molybdenum cofactor + AMP + H2O (R09735, EC 2.10.1.1). Catalysed by gephyrin: gphna, gphnb.

## Reaction sequence 3 (genes listed for only part of it)
1. GTP => Formamidopyrimidine nucleoside triphosphate. Reaction R00428 (gch2, 122878129, 122878130, 122878131, 122884942, gch1), as in step 1 of reaction sequence 1.
2. Formamidopyrimidine nucleoside triphosphate => 2,5-Diaminopyrimidine nucleoside triphosphate. Reaction R05046 (gch2, 122878129, 122878130, 122878131, 122884942, gch1), as in step 2 of reaction sequence 1.
3. 2,5-Diaminopyrimidine nucleoside triphosphate => 2,5-Diamino-6-(5'-triphosphoryl-3',4'-trihydroxy-2'-oxopentyl)-amino-4-oxopyrimidine. Reaction R05048 (gch2, 122878129, 122878130, 122878131, 122884942, gch1), as in step 3 of reaction sequence 1.
4. 2,5-Diamino-6-(5'-triphosphoryl-3',4'-trihydroxy-2'-oxopentyl)-amino-4-oxopyrimidine => 7,8-Dihydroneopterin 3'-triphosphate. Reaction R04639 (gch2, 122878129, 122878130, 122878131, 122884942, gch1), as in step 4 of reaction sequence 1.
5. 7,8-Dihydroneopterin 3'-triphosphate => Dihydroneopterin phosphate. Reaction R04638. No gene is listed for this step.
6. Dihydroneopterin phosphate => 7,8-Dihydroneopterin. Reaction R04621. No gene is listed for this step.
* Alternative to steps 5-6: 7,8-Dihydroneopterin 3'-triphosphate => 7,8-Dihydroneopterin. 7,8-Dihydroneopterin 3'-triphosphate + 3 H2O <=> 7,8-Dihydroneopterin + 3 Orthophosphate (R04620, EC 3.1.3.1). Catalysed by alkaline phosphatase: alpl (122862405), alpi.1 (122877560), alpi.2 (122877562), alp3 (122879262).
7. 7,8-Dihydroneopterin => 6-(Hydroxymethyl)-7,8-dihydropterin. Reaction R03504. No gene is listed for this step.
8. 6-(Hydroxymethyl)-7,8-dihydropterin => 6-Hydroxymethyl-7,8-dihydropterin diphosphate. Reaction R03503. No gene is listed for this step.
9. From the product of step 7: 6-(Hydroxymethyl)-7,8-dihydropterin => Dihydropteroate. Reaction R03066. No gene is listed for this step.
10. From the product of step 8: 6-Hydroxymethyl-7,8-dihydropterin diphosphate => Dihydropteroate. Reaction R03067. No gene is listed for this step.
11. Dihydropteroate => Dihydrofolate. ATP + Dihydropteroate + L-Glutamate <=> ADP + Orthophosphate + Dihydrofolate (R02237, EC 6.3.2.17). Catalysed by folylpolyglutamate synthase: fpgs (122865388).
12. Dihydrofolate <=> Tetrahydrofolate. Tetrahydrofolate + NAD+ <=> Dihydrofolate + NADH + H+ (R00936, EC 1.5.1.3). Catalysed by dihydrofolate reductase: zgc:153031 (122874299), dhfr (122875928). Alternatively: Tetrahydrofolate + NADP+ <=> Dihydrofolate + NADPH + H+ (R00939, EC 1.5.1.3). Catalysed by dihydrofolate reductase: zgc:153031, dhfr.

## Further reactions
* 7,8-Dihydroneopterin 3'-triphosphate => 6-Carboxy-5,6,7,8-tetrahydropterin. 7,8-Dihydroneopterin 3'-triphosphate + H2O <=> 6-Carboxy-5,6,7,8-tetrahydropterin + Acetaldehyde + Triphosphate (R09959, EC 4.1.2.50). Catalysed by 6-pyruvoyltetrahydropterin/6-carboxytetrahydropterin synthase: pts.
* Dihydrofolate <=> Folate. Dihydrofolate + NAD+ <=> Folate + NADH + H+ (R02235, EC 1.5.1.3). Catalysed by dihydrofolate reductase: zgc:153031, dhfr.
* Folate => Tetrahydrofolate. Tetrahydrofolate + 2 NAD+ <=> Folate + 2 NADH + 2 H+ (R00937, EC 1.5.1.3). Catalysed by dihydrofolate reductase: zgc:153031, dhfr.
* Tetrahydrofolate <=> THF-L-glutamate. ATP + Tetrahydrofolate + L-Glutamate <=> ADP + Orthophosphate + THF-L-glutamate (R00942, EC 6.3.2.17). Catalysed by folylpolyglutamate synthase: fpgs.
* Folate => Tetrahydrofolate. Tetrahydrofolate + 2 NADP+ <=> Folate + 2 NADPH + 2 H+ (R00940, EC 1.5.1.3). Catalysed by dihydrofolate reductase: zgc:153031, dhfr.
* Dihydrofolate <=> Folate. Dihydrofolate + NADP+ <=> Folate + NADPH + H+ (R02236, EC 1.5.1.3). Catalysed by dihydrofolate reductase: zgc:153031, dhfr.
* 6-Pyruvoyltetrahydropterin => 6-Lactoyl-5,6,7,8-tetrahydropterin. 6-Lactoyl-5,6,7,8-tetrahydropterin + NADP+ <=> 6-Pyruvoyltetrahydropterin + NADPH + H+ (R04285, EC 1.1.1.184, 1.1.1.21). Catalysed by aldehyde reductase: 122871099; carbonyl reductase 1: cbr1 (122884502).
* 6-Lactoyl-5,6,7,8-tetrahydropterin => Tetrahydrobiopterin. Tetrahydrobiopterin + NADP+ <=> 6-Lactoyl-5,6,7,8-tetrahydropterin + NADPH + H+ (R01813, EC 1.1.1.153). Catalysed by sepiapterin reductase: spra, sprb.
* Tetrahydrobiopterin => 4a-Hydroxytetrahydrobiopterin. L-Phenylalanine + Tetrahydrobiopterin + Oxygen <=> L-Tyrosine + 4a-Hydroxytetrahydrobiopterin (R07211, EC 1.14.16.1). Catalysed by phenylalanine-4-hydroxylase: pah (122871198).
* 4a-Hydroxytetrahydrobiopterin => Dihydrobiopterin. 4a-Hydroxytetrahydrobiopterin <=> Dihydrobiopterin + H2O (R04734, EC 4.2.1.96). Catalysed by 4a-hydroxytetrahydrobiopterin dehydratase: pcbd1 (122884857), 122888362.
* Dihydrobiopterin <=> Tetrahydrobiopterin. Dihydrobiopterin + NADH + H+ <=> Tetrahydrobiopterin + NAD+ (R01793, EC 1.5.1.34). Catalysed by dihydropteridine reductase: qdpra (122880518).
* Tetrahydrobiopterin => 4a-Hydroxytetrahydrobiopterin. L-Tyrosine + Tetrahydrobiopterin + Oxygen <=> 3,4-Dihydroxy-L-phenylalanine + 4a-Hydroxytetrahydrobiopterin (R07212, EC 1.14.16.2). Catalysed by tyrosine 3-monooxygenase: th2 (122871197), th (122875321).
* Tetrahydrobiopterin => 4a-Hydroxytetrahydrobiopterin. L-Tryptophan + Tetrahydrobiopterin + Oxygen <=> 5-Hydroxy-L-tryptophan + 4a-Hydroxytetrahydrobiopterin (R07213, EC 1.14.16.4). Catalysed by tryptophan 5-monooxygenase: tph2 (122875262), tph1a (122875401).
* Dihydrobiopterin <=> Tetrahydrobiopterin. Dihydrobiopterin + NADPH + H+ <=> Tetrahydrobiopterin + NADP+ (R01794, EC 1.5.1.34). Catalysed by dihydropteridine reductase: qdpra.
* 7,8-Dihydrobiopterin => Tetrahydrobiopterin. Tetrahydrobiopterin + NADP+ <=> 7,8-Dihydrobiopterin + NADPH + H+ (R11765, EC 1.5.1.3). Catalysed by dihydrofolate reductase: zgc:153031, dhfr.
* Sepiapterin => 7,8-Dihydrobiopterin. 7,8-Dihydrobiopterin + NADP+ <=> Sepiapterin + NADPH + H+ (R02975, EC 1.1.1.153, 1.1.1.184). Catalysed by sepiapterin reductase: spra, sprb; carbonyl reductase 1: cbr1.
* 6-Pyruvoyltetrahydropterin => 6-(1'-Hydroxy-2'-oxopropyl)-tetrahydropterin. 6-(1'-Hydroxy-2'-oxopropyl)-tetrahydropterin + NADP+ <=> 6-Pyruvoyltetrahydropterin + NADPH + H+ (R11763, EC 1.1.1.153). Catalysed by sepiapterin reductase: spra, sprb.
* 6-(1'-Hydroxy-2'-oxopropyl)-tetrahydropterin => Tetrahydrobiopterin. Tetrahydrobiopterin + NADP+ <=> 6-(1'-Hydroxy-2'-oxopropyl)-tetrahydropterin + NADPH + H+ (R11764, EC 1.1.1.21). Catalysed by aldehyde reductase: 122871099.
* Molybdoenzyme molybdenum cofactor => Thio-molybdenum cofactor. Molybdoenzyme molybdenum cofactor + L-Cysteine + Reduced acceptor + H+ <=> Thio-molybdenum cofactor + L-Alanine + H2O + Acceptor (R11583, EC 2.8.1.9). Catalysed by molybdenum cofactor sulfurtransferase: mocos (122884833).
* THF-polyglutamate <=> THF-polyglutamate. ATP + THF-polyglutamate(n) + L-Glutamate <=> ADP + Orthophosphate + THF-polyglutamate(n+1) (R04241, EC 6.3.2.17). Catalysed by folylpolyglutamate synthase: fpgs.

Name of this pathway: Folate biosynthesis - Siniperca chuatsi (mandarin fish)
KEGG pathway schu00790
Class: Metabolism > Metabolism of cofactors and vitamins

## Modules complete in this genome
* Tetrahydrobiopterin biosynthesis, GTP => BH4 (M00842)
* Molybdenum cofactor biosynthesis, GTP => molybdenum cofactor (M00880)
